Toll Like Receptor 10 (TLR10) Cascade

Organism: Caenorhabditis elegans
Source: Reactome R-CEL-168142; GO: toll-like receptor 10 signaling pathway (GO:0034166)

Inferred computationally, by protein orthology, from the curated human pathway; names of forms and residue numbers follow that pathway's proteins.

References, PMID: 18332149, 15728506

Part of: Toll-like Receptor Cascades
Child pathways:
- MyD88 cascade initiated on plasma membrane

Members (sub-pathways included) (28): C49C3.10, F28C10.3, Y51B9A.9, atf-7, crh-1, fos-1, jkk-1, jnk-1, kgb-1, kgb-2, lip-1, mak-1, mak-2, mek-1, mkk-4, mpk-1, mpk-2, pmk-1, pmk-2, pmk-3, rskn-1, rskn-2, sek-1, sek-3, sek-4, sek-5, strd-1, zip-11